# Nitrogen metabolism - Tenacibaculum mesophilum
KEGG pathway tmp00910
Organism: Tenacibaculum mesophilum (Prokaryotes > Bacteria > Bacteroidota > Tenacibaculum)
Derived from the reference map by orthology, which does not show that the pathway is active here.
Only part of this genome's gene assignments is listed here.
Class: Metabolism > Energy metabolism

The biological process of the nitrogen cycle is a complex interplay among different microorganisms catalyzing different reactions, where nitrogen is found in various oxidation states ranging from +5 in nitrate to -3 in ammonia. The core nitrogen cycle involves four reduction pathways and two oxidation pathways. Nitrogen fixation is the process of reducing atmospheric molecular nitrogen to ammonia, a biologically useful reduced form incorporated into amino acids and other vital compounds. The ability of fixing atmospheric nitrogen by the nitrogenase enzyme complex is present in restricted prokaryotes (diazotrophs). The other reduction pathways are assimilatory nitrate reduction and dissimilatory nitrate reduction both for conversion to ammonia, and denitrification. Denitrification is a respiration in which nitrate or nitrite is reduced as a terminal electron acceptor under low oxygen or anoxic conditions, producing gaseous nitrogen compounds (N2, NO and N2O) to the atmosphere. The two oxidation pathways are nitrification and anaerobic ammonium oxidation (anammox). Nitrification is the oxidation of ammonia (NH3) with oxygen into nitrite followed by the oxidation of nitrite into nitrate. The first step is performed by ammonia-oxidizing microorganisms (e.g., Nitrosomonas and Nitrosococcus) and the second step by nitrite-oxidizing microorganisms (e.g., Nitrobacter). Anammox is a biochemical process of oxidizing ammonium (NH4+) into dinitrogen gas (N2) using nitrite as an electron acceptor. It occurs in the anammoxosome, a membrane bound compartment inside the cytoplasm, of anammox bacteria (e.g., Planctomycetes).

Reactions
- Nitrite => Nitric oxide. Nitric oxide + H2O + Ferricytochrome c <=> Nitrite + Ferrocytochrome c + H+ (R00783, EC 1.7.2.1). Catalysed by nitrite reductase (NO-forming): nirK (F9Y86_00905).
- Nitrite => Nitric oxide. Nitric oxide + H2O + Oxidized azurin <=> Nitrite + Reduced azurin + H+ (R00785, EC 1.7.2.1). Catalysed by nitrite reductase (NO-forming): nirK.
- Nitric oxide => Nitrous oxide. 2 Nitric oxide + 2 Ferrocytochrome c + 2 H+ <=> Nitrous oxide + 2 Ferricytochrome c + H2O (R00294, EC 1.7.2.5). Catalysed by nitric oxide reductase subunit B: F9Y86_13010.
- Ammonia => L-Glutamine. ATP + L-Glutamate + Ammonia <=> ADP + Orthophosphate + L-Glutamine (R00253, EC 6.3.1.2). Catalysed by glutamine synthetase: F9Y86_11545, F9Y86_11550.
- L-Glutamate <=> Ammonia. L-Glutamate + NAD+ + H2O <=> 2-Oxoglutarate + Ammonia + NADH + H+ (R00243, EC 1.4.1.2). Catalysed by glutamate dehydrogenase: F9Y86_04415.
- L-Glutamate <=> Ammonia. L-Glutamate + NADP+ + H2O <=> 2-Oxoglutarate + Ammonia + NADPH + H+ (R00248, EC 1.4.1.4). Catalysed by glutamate dehydrogenase (NADP+): F9Y86_06835.
- CO2 => HCO3-. HCO3- + H+ <=> CO2 + H2O (R10092, EC 4.2.1.1). Catalysed by carbonic anhydrase: F9Y86_06525.
